Organism: Solanum lycopersicum
Source: MapMan bin assignment (PLAZA 5.0)

Subcomplex (7):
- Solyc07g040780.4
- LOC101265940 (THO complex subunit 3)
- LOC101261518 (THO complex subunit 2)
- LOC101252484 (THO complex subunit 5A)
- Solyc11g072180.3
- LOC101245499 (THO complex subunit 1)
- LOC101254930 (THO complex subunit 7A)

MRNA adaptor activities (5):
- LOC101256343 (THO complex subunit 4D)
- LOC101260556 (uncharacterized LOC101260556)
- LOC101262878 (THO complex subunit 4A)
- LOC101266904 (RNA-binding (RRM/RBD/RNP motifs) family protein)
- LOC101268859 (THO complex subunit 4D-like)

Helicase (2):
- LOC101259772 (DEAD-box ATP-dependent RNA helicase 15)
- LOC101261336 (DEAD-box ATP-dependent RNA helicase 15)

UAP56-associated mRNA factor (2):
LOC101267179 Solyc09g007090.4

Regulatory mRNA factor (3):
- LOC101252606 (uncharacterized LOC101252606)
- LOC101255975 (pheophytinase, chloroplastic)
- LOC101265645 (SMR domain-containing protein At5g58720)

Regulatory mRNA factor (3):
- Solyc12g006620.2
- Solyc04g008550.4
- LOC101257295 (zinc finger CCCH domain-containing protein 17)

MapMan bin: RNA processing > messenger ribonucleoparticle (mRNP) export > TREX/THO mRNP trafficking complex
Identifier: 16.10.1
Parent bin: RNA processing > messenger ribonucleoparticle (mRNP) export
Child terms with annotated genes: RNA processing > messenger ribonucleoparticle (mRNP) export > TREX/THO mRNP trafficking complex > THO subcomplex (7); RNA processing > messenger ribonucleoparticle (mRNP) export > TREX/THO mRNP trafficking complex > mRNA export adaptor activities (5); RNA processing > messenger ribonucleoparticle (mRNP) export > TREX/THO mRNP trafficking complex > helicase (UAP56) (2); RNA processing > messenger ribonucleoparticle (mRNP) export > TREX/THO mRNP trafficking complex > UAP56-associated mRNA export factor (MOS11) (2); RNA processing > messenger ribonucleoparticle (mRNP) export > TREX/THO mRNP trafficking complex > regulatory mRNA export factor (SDE5) (3); RNA processing > messenger ribonucleoparticle (mRNP) export > TREX/THO mRNP trafficking complex > regulatory mRNA export factor (ZC11A) (3)
